A KEGG organism pathway
Organism: Streptococcus lingualis (Prokaryotes > Bacteria > Bacilli > Streptococcus)
Genes are placed on KEGG's reference pathway by orthology. The organism may not use every step.
Only part of this genome's gene assignments is listed here.

[Genes]
rpoD (SM123_06970): RNA polymerase primary sigma factor [K03086]

This pathway is Flagellar assembly - Streptococcus lingualis.
KEGG pathway slin02040
Class: Cellular Processes > Cell motility
